A KEGG organism pathway
Organism: Arachis duranensis (Eukaryotes > Plants > Eudicots > Pea family)
Derived from the reference map by orthology, which does not show that the pathway is active here.
Only part of this genome's gene assignments is listed here.

Reaction sequence 1
1. Palmitoyl-CoA => trans-Hexadec-2-enoyl-CoA. Palmitoyl-CoA + FAD <=> trans-Hexadec-2-enoyl-CoA + FADH2 (R01279, EC 1.3.3.6, 1.3.8.7). Catalysed by acyl-CoA oxidase: 107475147, 107478067, 107480518, 107485650, 107487486; acyl-CoA dehydrogenase: 107483566.
2. trans-Hexadec-2-enoyl-CoA <=> (S)-3-Hydroxyhexadecanoyl-CoA. (S)-3-Hydroxyhexadecanoyl-CoA <=> trans-Hexadec-2-enoyl-CoA + H2O (R04738, EC 4.2.1.17). Catalysed by enoyl-CoA hydratase: 107462832; enoyl-CoA hydratase/3-hydroxyacyl-CoA dehydrogenase: 107463971, 107483586, 107490282.
3. (S)-3-Hydroxyhexadecanoyl-CoA <=> 3-Oxopalmitoyl-CoA. (S)-3-Hydroxyhexadecanoyl-CoA + NAD+ <=> 3-Oxopalmitoyl-CoA + NADH + H+ (R04737, EC 1.1.1.211, 1.1.1.35). Catalysed by enoyl-CoA hydratase/3-hydroxyacyl-CoA dehydrogenase: 107463971, 107483586, 107490282.
4. 3-Oxopalmitoyl-CoA <=> Tetradecanoyl-CoA + Acetyl-CoA. Tetradecanoyl-CoA + Acetyl-CoA <=> CoA + 3-Oxopalmitoyl-CoA (R03991, EC 2.3.1.16). Catalysed by acetyl-CoA acyltransferase 1: 107474314, 107474842, 107474927.
5. Tetradecanoyl-CoA => trans-Tetradec-2-enoyl-CoA. Tetradecanoyl-CoA + FAD <=> trans-Tetradec-2-enoyl-CoA + FADH2 (R03990, EC 1.3.3.6, 1.3.8.7). Catalysed by acyl-CoA oxidase: 107475147, 107478067, 107480518, 107485650, 107487486; acyl-CoA dehydrogenase: 107483566.
6. trans-Tetradec-2-enoyl-CoA <=> (S)-3-Hydroxytetradecanoyl-CoA. (S)-3-Hydroxytetradecanoyl-CoA <=> trans-Tetradec-2-enoyl-CoA + H2O (R04740, EC 4.2.1.17). Catalysed by enoyl-CoA hydratase: 107462832; enoyl-CoA hydratase/3-hydroxyacyl-CoA dehydrogenase: 107463971, 107483586, 107490282.
7. (S)-3-Hydroxytetradecanoyl-CoA <=> 3-Oxotetradecanoyl-CoA. (S)-3-Hydroxytetradecanoyl-CoA + NAD+ <=> 3-Oxotetradecanoyl-CoA + NADH (R04739, EC 1.1.1.211, 1.1.1.35). Catalysed by enoyl-CoA hydratase/3-hydroxyacyl-CoA dehydrogenase: 107463971, 107483586, 107490282.
8. 3-Oxotetradecanoyl-CoA <=> Lauroyl-CoA + Acetyl-CoA. Lauroyl-CoA + Acetyl-CoA <=> CoA + 3-Oxotetradecanoyl-CoA (R03858, EC 2.3.1.16). Catalysed by acetyl-CoA acyltransferase 1: 107474314, 107474842, 107474927.
9. Lauroyl-CoA => 2-trans-Dodecenoyl-CoA. Lauroyl-CoA + FAD <=> 2-trans-Dodecenoyl-CoA + FADH2 (R03857, EC 1.3.3.6, 1.3.8.7). Catalysed by acyl-CoA oxidase: 107475147, 107478067, 107480518, 107485650, 107487486; acyl-CoA dehydrogenase: 107483566.
10. 2-trans-Dodecenoyl-CoA <=> (S)-3-Hydroxydodecanoyl-CoA. (S)-3-Hydroxydodecanoyl-CoA <=> 2-trans-Dodecenoyl-CoA + H2O (R04170, EC 4.2.1.17). Catalysed by enoyl-CoA hydratase: 107462832; enoyl-CoA hydratase/3-hydroxyacyl-CoA dehydrogenase: 107463971, 107483586, 107490282.
11. (S)-3-Hydroxydodecanoyl-CoA <=> 3-Oxododecanoyl-CoA. (S)-3-Hydroxydodecanoyl-CoA + NAD+ <=> 3-Oxododecanoyl-CoA + NADH + H+ (R04741, EC 1.1.1.211, 1.1.1.35). Catalysed by enoyl-CoA hydratase/3-hydroxyacyl-CoA dehydrogenase: 107463971, 107483586, 107490282.
12. 3-Oxododecanoyl-CoA <=> Decanoyl-CoA + Acetyl-CoA. Decanoyl-CoA + Acetyl-CoA <=> CoA + 3-Oxododecanoyl-CoA (R04742, EC 2.3.1.16). Catalysed by acetyl-CoA acyltransferase 1: 107474314, 107474842, 107474927.
13. Decanoyl-CoA => trans-Dec-2-enoyl-CoA. Decanoyl-CoA + FAD <=> trans-Dec-2-enoyl-CoA + FADH2 (R04754, EC 1.3.3.6, 1.3.8.7). Catalysed by acyl-CoA oxidase: 107475147, 107478067, 107480518, 107485650, 107487486; acyl-CoA dehydrogenase: 107483566.
14. trans-Dec-2-enoyl-CoA <=> (S)-Hydroxydecanoyl-CoA. (S)-Hydroxydecanoyl-CoA <=> trans-Dec-2-enoyl-CoA + H2O (R04744, EC 4.2.1.17). Catalysed by enoyl-CoA hydratase: 107462832; enoyl-CoA hydratase/3-hydroxyacyl-CoA dehydrogenase: 107463971, 107483586, 107490282.
15. (S)-Hydroxydecanoyl-CoA <=> 3-Oxodecanoyl-CoA. (S)-Hydroxydecanoyl-CoA + NAD+ <=> 3-Oxodecanoyl-CoA + NADH + H+ (R04743, EC 1.1.1.211, 1.1.1.35). Catalysed by enoyl-CoA hydratase/3-hydroxyacyl-CoA dehydrogenase: 107463971, 107483586, 107490282.
16. 3-Oxodecanoyl-CoA <=> Octanoyl-CoA + Acetyl-CoA. Octanoyl-CoA + Acetyl-CoA <=> CoA + 3-Oxodecanoyl-CoA (R03778, EC 2.3.1.16). Catalysed by acetyl-CoA acyltransferase 1: 107474314, 107474842, 107474927.
17. Octanoyl-CoA => trans-Oct-2-enoyl-CoA. Octanoyl-CoA + FAD <=> trans-Oct-2-enoyl-CoA + FADH2 (R03777, EC 1.3.3.6, 1.3.8.7). Catalysed by acyl-CoA oxidase: 107475147, 107478067, 107480518, 107485650, 107487486; acyl-CoA dehydrogenase: 107483566.
18. trans-Oct-2-enoyl-CoA <=> (S)-3-Hydroxyoctanoyl-CoA. (S)-3-Hydroxyoctanoyl-CoA <=> trans-Oct-2-enoyl-CoA + H2O (R04746, EC 4.2.1.17). Catalysed by enoyl-CoA hydratase: 107462832; enoyl-CoA hydratase/3-hydroxyacyl-CoA dehydrogenase: 107463971, 107483586, 107490282.
19. (S)-3-Hydroxyoctanoyl-CoA <=> 3-Oxooctanoyl-CoA. (S)-3-Hydroxyoctanoyl-CoA + NAD+ <=> 3-Oxooctanoyl-CoA + NADH + H+ (R04745, EC 1.1.1.211, 1.1.1.35). Catalysed by enoyl-CoA hydratase/3-hydroxyacyl-CoA dehydrogenase: 107463971, 107483586, 107490282.
20. 3-Oxooctanoyl-CoA <=> Hexanoyl-CoA + Acetyl-CoA. Hexanoyl-CoA + Acetyl-CoA <=> CoA + 3-Oxooctanoyl-CoA (R04747, EC 2.3.1.16). Catalysed by acetyl-CoA acyltransferase 1: 107474314, 107474842, 107474927.
21. Hexanoyl-CoA => trans-Hex-2-enoyl-CoA. Hexanoyl-CoA + FAD <=> trans-Hex-2-enoyl-CoA + FADH2 (R04751, EC 1.3.3.6, 1.3.8.7). Catalysed by acyl-CoA oxidase: 107475147, 107478067, 107480518, 107485650, 107487486; acyl-CoA dehydrogenase: 107483566.
22. trans-Hex-2-enoyl-CoA <=> (S)-Hydroxyhexanoyl-CoA. (S)-Hydroxyhexanoyl-CoA <=> trans-Hex-2-enoyl-CoA + H2O (R04749, EC 4.2.1.17). Catalysed by enoyl-CoA hydratase: 107462832; enoyl-CoA hydratase/3-hydroxyacyl-CoA dehydrogenase: 107463971, 107483586, 107490282.
23. (S)-Hydroxyhexanoyl-CoA <=> 3-Oxohexanoyl-CoA. (S)-Hydroxyhexanoyl-CoA + NAD+ <=> 3-Oxohexanoyl-CoA + NADH + H+ (R04748, EC 1.1.1.211, 1.1.1.35). Catalysed by enoyl-CoA hydratase/3-hydroxyacyl-CoA dehydrogenase: 107463971, 107483586, 107490282.
24. 3-Oxohexanoyl-CoA <=> Butanoyl-CoA + Acetyl-CoA. Acetyl-CoA + Butanoyl-CoA <=> CoA + 3-Oxohexanoyl-CoA (R01177, EC 2.3.1.16, 2.3.1.9). Catalysed by acetyl-CoA C-acetyltransferase: 107466024, 107484423, 107496137; acetyl-CoA acyltransferase 1: 107474314, 107474842, 107474927.
25. Butanoyl-CoA => Crotonoyl-CoA. Butanoyl-CoA + FAD <=> FADH2 + Crotonoyl-CoA (R01175, EC 1.3.3.6, 1.3.8.7). Catalysed by acyl-CoA oxidase: 107475147, 107478067, 107480518, 107485650, 107487486; acyl-CoA dehydrogenase: 107483566.
26. Crotonoyl-CoA <=> (S)-3-Hydroxybutanoyl-CoA. (S)-3-Hydroxybutanoyl-CoA <=> Crotonoyl-CoA + H2O (R03026, EC 4.2.1.17). Catalysed by enoyl-CoA hydratase: 107462832; enoyl-CoA hydratase/3-hydroxyacyl-CoA dehydrogenase: 107463971, 107483586, 107490282.
27. (S)-3-Hydroxybutanoyl-CoA <=> Acetoacetyl-CoA. (S)-3-Hydroxybutanoyl-CoA + NAD+ <=> Acetoacetyl-CoA + NADH + H+ (R01975, EC 1.1.1.35). Catalysed by enoyl-CoA hydratase/3-hydroxyacyl-CoA dehydrogenase: 107463971, 107483586, 107490282.
28. Acetoacetyl-CoA <=> Acetyl-CoA. 2 Acetyl-CoA <=> CoA + Acetoacetyl-CoA (R00238, EC 2.3.1.16, 2.3.1.9). Catalysed by acetyl-CoA C-acetyltransferase: 107466024, 107484423, 107496137; acetyl-CoA acyltransferase 1: 107474314, 107474842, 107474927.

Further reactions
  Hexadecanoic acid <=> Palmitoyl-CoA. ATP + Hexadecanoic acid + CoA <=> AMP + Palmitoyl-CoA + Diphosphate (R01280, EC 6.2.1.3). Catalysed by long-chain-fatty-acid---CoA ligase: 107459009, 107460730, 107464754, 107464963, 107467068, 107471891, 107476724, 107479767, 107482390, 107488325, 107488527, 107492365.
  cis,cis-3,6-Dodecadienoyl-CoA <=> trans,cis-Lauro-2,6-dienoyl-CoA (R04756, EC 5.3.3.8). Catalysed by Delta3-Delta2-enoyl-CoA isomerase: 107468670, 107486964.
  Primary alcohol <=> Aldehyde. Primary alcohol + NAD+ <=> Aldehyde + NADH + H+ (R00623, EC 1.1.1.1). Catalysed by alcohol dehydrogenase: 107484901, 107489845; S-(hydroxymethyl)glutathione dehydrogenase / alcohol dehydrogenase: 107460908, 107464502, 107473932, 107476584, 107477376, 107477377, 107477379, 107477380, 107485381, 107491708, 107496714, 107496715; alcohol dehydrogenase class-P: 107460603, 107461402, 107468070, 107470395, 107474850, 107474854.
  Aldehyde <=> Fatty acid. Aldehyde + NAD+ + H2O <=> Fatty acid + NADH + H+ (R00631, EC 1.2.1.3). Catalysed by aldehyde dehydrogenase (NAD+): 107460296, 107460705, 107461375, 107463230, 107476800, 107478472, 107479501, 107480197, 107481311, 107490801, 107492283; aldehyde dehydrogenase family 7 member A1: 107479115.
  Fatty acid => omega-Hydroxy fatty acid. Fatty acid + Oxygen + [Reduced NADPH---hemoprotein reductase] <=> omega-Hydroxy fatty acid + [Oxidized NADPH---hemoprotein reductase] + H2O (R01348, EC 1.14.14.80). Catalysed by long-chain fatty acid omega-monooxygenase: 107458375, 107493120; long-chain fatty acid omega-monooxygenase: 107471687.

The pathway described above: Fatty acid degradation - Arachis duranensis
KEGG pathway adu00071
Class: Metabolism > Lipid metabolism

Modules complete in this genome
  beta-Oxidation, acyl-CoA synthesis (M00086)
  beta-Oxidation (M00087)
